Organism: Desulfurella amilsii. Proteins placed by automatic annotation (unreviewed entries).

Sub-pathway: 4-methyl-5-(2-phosphoethyl)-thiazole from 5-(2-hydroxyethyl)-4-methylthiazole
Step 1 of 1: hydroxyethylthiazole kinase (EC 2.7.1.50). Genes: thiM (DESAMIL20_896, A0A1X4XUX5)
  5-(2-hydroxyethyl)-4-methylthiazole + ATP = 4-methyl-5-(2-phosphooxyethyl)-thiazole + ADP + H(+) [RHEA:24212]

Sub-pathway: thiamine phosphate from 4-amino-2-methyl-5-diphosphomethylpyrimidine and 4-methyl-5-(2-phosphoethyl)-thiazole
Step 1 of 1: thiamine phosphate synthase (EC 2.5.1.3). Genes: thiE (DESAMIL20_1722, A0A1X4XXA9)
  2-(2-carboxy-4-methylthiazol-5-yl)ethyl phosphate + 4-amino-2-methyl-5-(diphosphooxymethyl)pyrimidine + 2 H(+) = thiamine phosphate + CO2 + diphosphate [RHEA:47848]
  4-methyl-5-(2-phosphooxyethyl)-thiazole + 4-amino-2-methyl-5-(diphosphooxymethyl)pyrimidine + H(+) = thiamine phosphate + diphosphate [RHEA:22328]
  2-[(2R,5Z)-2-carboxy-4-methylthiazol-5(2H)-ylidene]ethyl phosphate + 4-amino-2-methyl-5-(diphosphooxymethyl)pyrimidine + 2 H(+) = thiamine phosphate + CO2 + diphosphate [RHEA:47844]

Sub-pathway: thiamine diphosphate from thiamine phosphate
Step 1 of 1: thiamine-phosphate kinase (EC 2.7.4.16). Genes: thiL (DESAMIL20_903, A0A1X4XUZ4)
  thiamine phosphate + ATP = thiamine diphosphate + ADP [RHEA:15913]

Not placed at a step:
Member: phosphomethylpyrimidine synthase (EC 4.1.99.17). Genes: thiC (DESAMIL20_1388, A0A1X4XWD6)
  5-amino-1-(5-phospho-beta-D-ribosyl)imidazole + S-adenosyl-L-methionine = 4-amino-2-methyl-5-(phosphooxymethyl)pyrimidine + CO + 5'-deoxyadenosine + formate + L-methionine + 3 H(+) [RHEA:24840]
Member: sulfide-dependent adenosine diphosphate thiazole synthase (EC 2.4.2.59). Genes: thi4 (DESAMIL20_1803, A0A1X4XXI8)
  hydrogen sulfide + glycine + NAD(+) = ADP-5-ethyl-4-methylthiazole-2-carboxylate + nicotinamide + 3 H2O + H(+) [RHEA:55704]

Pathway: thiamine diphosphate biosynthesis (cofactor biosynthesis) in Desulfurella amilsii.
